AGORA2 Paeniclostridium sordellii W2948: Nucleotide salvage pathway
Organism: Paeniclostridium sordellii W2948
4 reactions and 5 genes.
Reactions are grouped by the subsystem they have in other AGORA2 strains.

reaction | equation | compartment | EC | gene rule | PMID
ADPT: Adenine Phosphoribosyltransferase | Adenine + 5-Phospho-alpha-D-ribose 1-diphosphate => AMP + Diphosphate | cytoplasm | 2.4.2.7, 2.4.2.8 | Paeniclostridium_sordellii_W2948__.RAST.CDS.2896 | -
GUAPRT: Guanine Phosphoribosyltransferase | Guanine + 5-Phospho-alpha-D-ribose 1-diphosphate => GMP + Diphosphate | cytoplasm | 2.4.2.22, 2.4.2.7, 2.4.2.8 | Paeniclostridium_sordellii_W2948__.RAST.CDS.2776 or Paeniclostridium_sordellii_W2948__.RAST.CDS.2356 | -
HXPRT: Hypoxanthine Phosphoribosyltransferase (Hypoxanthine) | Hypoxanthine + 5-Phospho-alpha-D-ribose 1-diphosphate => IMP + Diphosphate | cytoplasm | 2.4.2.8 | Paeniclostridium_sordellii_W2948__.RAST.CDS.2356 or Paeniclostridium_sordellii_W2948__.RAST.CDS.2776 | -
UPPRT: uracil phosphoribosyltransferase | 5-Phospho-alpha-D-ribose 1-diphosphate + uracil => Diphosphate + UMP | cytoplasm | 2.4.2.9 | (Paeniclostridium_sordellii_W2948__.RAST.CDS.2282 or Paeniclostridium_sordellii_W2948__.RAST.CDS.3365) and Paeniclostridium_sordellii_W2948__.RAST.CDS.2282 | -

Genes: Paeniclostridium_sordellii_W2948__.RAST.CDS.2896, Paeniclostridium_sordellii_W2948__.RAST.CDS.2776, Paeniclostridium_sordellii_W2948__.RAST.CDS.2356, Paeniclostridium_sordellii_W2948__.RAST.CDS.2282, Paeniclostridium_sordellii_W2948__.RAST.CDS.3365